superpathway of pyrimidine deoxyribonucleotides de novo biosynthesis (E. coli)

Organism: Oryza meridionalis
Source: OmeridionalisCyc enzyme list, placed on PMN pathways by enzyme name (computationally predicted pathway/genome database)

Identifier: PWY0-166
Pathway class: Pyrimidine Deoxyribonucleotide De Novo Biosynthesis
Sub-pathways: pyrimidine deoxyribonucleotides de novo biosynthesis II; pyrimidine deoxyribonucleotides de novo biosynthesis I
Evidence in the reference record: experimental

Summary (from the reference record of this pathway):
General background: The de novo biosynthesis of pyrimidine deoxyribonucleotides concerns the conversion and interconversion of the pyrimidine ribonucleotides, i.e. UDP and CDP (compare pyrimidine ribonucleotides interconversion) to their various deoxy derivatives. Pyrimidine deoxyribonucleotides are building stones of the DNA and are involved in many other cellular processes considered of vital importance for plant growth and development [PMID 16669783] [PMID 14977572]. About the pathway: Many of the enzymes involved in this pathway have not yet been characterized in Arabidopsis thaliana or in other plants in general. Insofar the pathway as a whole is not fully supported by the scientific literature. Some of the enzymes such as nucleoside-diphosphate kinases (NDK's) contributing to the depicted pathway may overlap functionally with other similar pathways. The AtNDK-2 participating in the modification of pyrimidine and purine nucleotides [PMID 12506203] [PMID 15465053] has been identified and characterized in Arabidopsis thaliana, however, the full biochemical scope in terms of suitable substrates and involvement in other biosyntheses still awaits further research. It has already been shown that NDK's influence phytochrome mediated growth and developmental processes [PMID 15561724], interact with mitogen-activated protein kinases (MAPKs) to mitigate environmental stress caused by reactive oxygen species (ROS) [PMID 12506203] and are involved in auxin-regulated processes [PMID 15927941]. The bi-functional dihydrofolat reductase (DHFR)/thymidylate synthase (TS) involved in the interconversion of dUMP and dTMP pyrimidines has been identified in Arabidopsis however its biochemically characterization remains to be carried out [PMID 8374616]. One of the enzymes committed to catalyze the first steps in this pathway, the interconversion of pyrimidines such as UDP and CDP to their deoxygenated form, i.e. ribonucleotide reductase (RNR - EC 1.17.4.1) has been found to form a heterodimer consisting of two R1 (large subunit) and two R2 (small subunit) components. The large subunit of RNR is encoded by a single gene in Arabidopsis [PMID 7821432] whereas the small subunit of RNR is encoded by a small gene family of three genes [PMID 16399800]. Both subunits have been isolated and characterized [PMID 17346262] and their molecular function to express ribonucleotide reductase activity demonstrated as a protein complex [PMID 10542051].

Steps:
[pyrimidine deoxyribonucleotides de novo biosynthesis II]
1. formate + CTP + H+ => dCTP + CO2 + H2O (EC 1.1.98.6; RXN0-723)
   no enzyme is linked to this step in the database
2. H+ + H2O + dCTP => ammonium + dUTP (EC 3.5.4.13; DCTP-DEAM-RXN)
   no enzyme is linked to this step in the database
3. formate + UTP + H+ => dUTP + CO2 + H2O (EC 1.1.98.6; RXN0-724)
   no enzyme is linked to this step in the database
4. dUTP + H2O => H+ + dUMP + diphosphate (EC 3.6.1.23, 3.6.1.9; DUTP-PYROP-RXN)
   no enzyme is linked to this step in the database
   follows step 2
5. a 5,10-methylenetetrahydrofolate + dUMP => dTMP + a 7,8-dihydrofolate (EC 2.1.1.45; THYMIDYLATESYN-RXN)
   enzyme: thymidylate synthase, encoded by OMERI11G11400, OMERI12G07520
6. ATP + dTMP => ADP + dTDP (EC 2.7.4.12, 2.7.4.13, 2.7.4.9; DTMPKI-RXN)
   enzyme: dTMP kinase, encoded by OMERI07G20210, OMERI01G12210, OMERI05G04130
7. ATP + dTDP => ADP + dTTP (EC 2.7.4.6; DTDPKIN-RXN)
   no enzyme is linked to this step in the database
8. CDP + a reduced NrdH glutaredoxin-like protein => dCDP + an oxidized NrdH glutaredoxin-like protein + H2O (EC 1.17.4.1; RIBONUCLEOSIDE-DIP-REDUCTII-RXN)
   no enzyme is linked to this step in the database
   follows step 12
9. UDP + a reduced NrdH glutaredoxin-like protein => dUDP + an oxidized NrdH glutaredoxin-like protein + H2O (EC 1.17.4.1; RXN0-722)
   no enzyme is linked to this step in the database
[pyrimidine deoxyribonucleotides de novo biosynthesis I]
10. UDP + a reduced thioredoxin => dUDP + an oxidized thioredoxin + H2O (EC 1.17.4.1; UDPREDUCT-RXN)
   enzyme: ribonucleoside-diphosphate reductase, encoded by OMERI06G05620, OMERI02G34370
11. ATP + dUDP => ADP + dUTP (EC 2.7.4.6; DUDPKIN-RXN)
   no enzyme is linked to this step in the database
12. H2O + CTP => H+ + phosphate + CDP (EC 3.6.1.15; RXN-12195)
   no enzyme is linked to this step in the database
13. CDP + a reduced thioredoxin => dCDP + an oxidized thioredoxin + H2O (EC 1.17.4.1; CDPREDUCT-RXN)
   enzyme: ribonucleoside-diphosphate reductase, encoded by OMERI06G05620, OMERI02G34370
14. ATP + dCDP => ADP + dCTP (EC 2.7.4.6; DCDPKIN-RXN)
   no enzyme is linked to this step in the database

Genes (7): OMERI11G11400, OMERI12G07520, OMERI07G20210, OMERI01G12210, OMERI05G04130, OMERI06G05620, OMERI02G34370
